A KEGG organism pathway
Organism: Perognathus longimembris pacificus (Pacific pocket mouse) (Eukaryotes > Animals > Mammals > Rodents)
Derived from the reference map by orthology, which does not show that the pathway is active here.

[Genes]
* Get3 (125348851): arsenite/tail-anchored protein-transporting ATPase [K01551; EC 7.3.2.7, 7.3.-.-]
* Srp14 (125340478): signal recognition particle subunit SRP14 [K03104]
* 125343097: signal recognition particle subunit SRP14 [K03104]
* Srp19 (125340020): signal recognition particle subunit SRP19 [K03105]
* 125363341: signal recognition particle subunit SRP54 [K03106; EC 3.6.5.4]
* Srp68 (125365119): signal recognition particle subunit SRP68 [K03107]
* Srp72 (125364937): signal recognition particle subunit SRP72 [K03108]
* Srp9 (125359707): signal recognition particle subunit SRP9 [K03109]
* Oxa1l (125363589): mitochondrial inner membrane protein OXA1L [K03217]
* Sec61g (125346756): protein transport protein SEC61 subunit gamma and related proteins [K07342]
* Sec61b (125345936): protein transport protein SEC61 subunit beta [K09481]
* Hspa5 (125348958): endoplasmic reticulum chaperone BiP [K09490; EC 5.6.1.10]
* Sec63 (125357079): translocation protein SEC63 homolog isoform X1 [K09540]
* Immp1l (125362742): mitochondrial inner membrane protease subunit 1 isoform X1 [K09647; EC 3.4.21.-]
* Immp2l (125346871): mitochondrial inner membrane protease subunit 2 [K09648; EC 3.4.21.-]
* Sec61a1 (125358869): protein transport protein SEC61 subunit alpha [K10956]
* Sec61a2 (125367097): protein transport protein SEC61 subunit alpha [K10956]
* Srprb (125342678): signal recognition particle receptor subunit beta [K12272]
* Sec62 (125351993): translocation protein SEC62 [K12275]
* Spcs1 (125358606): signal peptidase complex subunit 1 [K12946; EC 3.4.-.-]
* Spcs2 (125361885): signal peptidase complex subunit 2 [K12947; EC 3.4.-.-]
* Spcs3 (125339514): signal peptidase complex subunit 3 [K12948; EC 3.4.-.-]
* Sec11a (125339032): signal peptidase I [K13280; EC 3.4.21.89]
* Sec11c (125364059): signal peptidase I [K13280; EC 3.4.21.89]
* Srpra (125349495): signal recognition particle receptor subunit alpha [K13431]
* Sgta (125348651): small glutamine-rich tetratricopeptide repeat-containing protein alpha isoform X1 [K16365]
* Get1 (125351445): tail-anchored protein insertion receptor [K22384]
* Get4 (125339469): Golgi to ER traffic protein 4 [K23387]
* Ubl4a (125343990): ubiquitin-like protein 4 [K23388]
* Bag6 (125352756): large proline-rich protein BAG6 [K23390]
* Tmem208 (125358305): SRP-independent targeting protein 2 [K27164]

This pathway is Protein export - Perognathus longimembris pacificus (Pacific pocket mouse).
KEGG pathway plop03060
Class: Genetic Information Processing > Folding, sorting and degradation
